7-cyano-7-deazaguanine biosynthesis in Mesorhizobium delmotii

Class: Purine metabolism. Proteins placed by automatic annotation (unreviewed entries).

Member: 6-carboxytetrahydropterin synthase (EC 4.1.2.50). Genes: BQ8482_130070 (A0A2P9AGA9), BQ8482_220178 (A0A2P9ALJ3), BQ8482_290038 (A0A2P9AMT2), BQ8482_40019 (A0A2P9ASU5)
  7,8-dihydroneopterin 3'-triphosphate + H2O = 6-carboxy-5,6,7,8-tetrahydropterin + triphosphate + acetaldehyde + 2 H(+) [RHEA:27966]
Member: 7-carboxy-7-deazaguanine synthase (EC 4.3.99.3). Genes: queE (BQ8482_220179, A0A2P9ALL2), queE (BQ8482_40020, A0A2P9AT06)
  6-carboxy-5,6,7,8-tetrahydropterin + H(+) = 7-carboxy-7-carbaguanine + NH4(+) [RHEA:27974]
Member: 7-cyano-7-deazaguanine synthase (EC 6.3.4.20). Genes: queC (BQ8482_220177, A0A2P9ALJ2), queC (BQ8482_40018, A0A2P9ASV3)
  7-carboxy-7-carbaguanine + NH4(+) + 2 ATP = 7-cyano-7-carbaguanine + 2 AMP + 2 diphosphate + 2 H(+) [RHEA:27982]
